Lysine biosynthesis in Paraburkholderia fungorum
Subsystem of Paraburkholderia_fungorum_MAG_06__testmultiplegenomes_RAST_fbamodel_SEED_model (TheMEMOLab/SalmonMicrobialGenomeAtlas_SMGA), a genome-scale metabolic model of Paraburkholderia fungorum. It holds 9 reactions and 8 genes.
The model file names no subsystems; reactions are grouped by the subsystem or pathway that their identifiers have in BiGG, VMH, KEGG or MetaCyc, so a group may be only a fragment of its pathway.

1. LL-2,6-Diaminoheptanedioate 2-epimerase, EC 5.1.1.7
   LL-2,6-Diaminopimelate ⇌ meso-2,6-Diaminopimelate  (cytosol_0)
   Genes: Paraburkholderia_fungorum_MAG_06__testmultiplegenomes.RAST.CDS.2208

2. UDP N acetylmuramoyl L alanyl D glutamate L meso 2 6 diaminoheptanedioate gamma ligase ADP forming, EC 6.3.2.13
   ATP + meso-2,6-Diaminopimelate + UDP-N-acetylmuramoyl-L-alanyl-D-glutamate → ADP + Phosphate + H+ + UDP-N-acetylmuramoyl-L-alanyl-D-gamma-glutamyl-meso-2-6-diaminopimelate  (cytosol_0)
   Genes: Paraburkholderia_fungorum_MAG_06__testmultiplegenomes.RAST.CDS.1275

3. UDP N acetylmuramoyl L alanyl D glutamyl meso 2 6 diaminoheptanedioate D alanyl D alanine ligaseADP forming, EC 6.3.2.10, 6.3.2.15
   ATP + Ala-Ala + UDP-N-acetylmuramoyl-L-alanyl-D-gamma-glutamyl-meso-2-6-diaminopimelate → ADP + Phosphate + H+ + UDP-N-acetylmuramoyl-L-alanyl-D-glutamyl-6-carboxy-L-lysyl-D-alanyl- D-alanine  (cytosol_0)
   Genes: Paraburkholderia_fungorum_MAG_06__testmultiplegenomes.RAST.CDS.1276

4. meso 2 6 diaminoheptanedioate carboxy lyase L lysine forming, EC 4.1.1.20
   H+ + meso-2,6-Diaminopimelate → CO2 + L-Lysine  (cytosol_0)
   Genes: Paraburkholderia_fungorum_MAG_06__testmultiplegenomes.RAST.CDS.1142 or Paraburkholderia_fungorum_MAG_06__testmultiplegenomes.RAST.CDS.675

5. rxn03012, EC 3.5.99.-
   L-2-Amino-6-oxopimelate → H2O + H+ + tetrahydrodipicolinate  (cytosol_0)
   Genes: unknown gene

6. 2,3,4,5-Tetrahydrodipicolinate:NADP+ oxidoreductase, EC 1.3.1.26
   NADP + tetrahydrodipicolinate ⇌ NADPH + H+ + Dihydrodipicolinate  (cytosol_0)
   Genes: Paraburkholderia_fungorum_MAG_06__testmultiplegenomes.RAST.CDS.1369

7. 2,3,4,5-tetrahydrodipicolinate:NADP+ 4-oxidoreductase
   H2O + NADP + tetrahydrodipicolinate ⇌ NADPH + H+ + (2S,4S)-4-Hydroxy-2,3,4,5-tetrahydrodipicolinate  (cytosol_0)
   Genes: Paraburkholderia_fungorum_MAG_06__testmultiplegenomes.RAST.CDS.1369

8. L-aspartate-4-semialdehyde hydro-lyase [adding pyruvate and cyclizing; (2S,4S)-4-hydroxy-2,3,4,5-tetrahydrodipicolinate-forming], EC 4.3.3.7
   Pyruvate + L-Aspartate4-semialdehyde ⇌ H2O + H+ + (2S,4S)-4-Hydroxy-2,3,4,5-tetrahydrodipicolinate  (cytosol_0)
   Genes: Paraburkholderia_fungorum_MAG_06__testmultiplegenomes.RAST.CDS.1898 or Paraburkholderia_fungorum_MAG_06__testmultiplegenomes.RAST.CDS.2235

9. 2,3,4,5-tetrahydrodipicolinate:NAD+ 4-oxidoreductase, EC 1.17.1.8
   H2O + NAD + tetrahydrodipicolinate ⇌ NADH + H+ + (2S,4S)-4-Hydroxy-2,3,4,5-tetrahydrodipicolinate  (cytosol_0)
   Genes: Paraburkholderia_fungorum_MAG_06__testmultiplegenomes.RAST.CDS.1369